Pathway: Folate biosynthesis - Terriglobus roseus
KEGG pathway trs00790
Organism: Terriglobus roseus (Prokaryotes > Bacteria > Acidobacteriota > Terriglobus)
Genes are placed on KEGG's reference pathway by orthology. The organism may not use every step.
Class: Metabolism > Metabolism of cofactors and vitamins

PreQ1 biosynthesis, GTP => 7-Aminomethyl-7-deazaguanine (module M00988, complete in this genome):
1. GTP => Formamidopyrimidine nucleoside triphosphate. GTP + H2O <=> Formamidopyrimidine nucleoside triphosphate (R00428, EC 3.5.4.16). Catalysed by GTP cyclohydrolase IA: Terro_2270, Terro_2634.
2. Formamidopyrimidine nucleoside triphosphate => 2,5-Diaminopyrimidine nucleoside triphosphate. Formamidopyrimidine nucleoside triphosphate + H2O <=> 2,5-Diaminopyrimidine nucleoside triphosphate + Formate (R05046, EC 3.5.4.16). Catalysed by GTP cyclohydrolase IA: Terro_2270, Terro_2634.
3. 2,5-Diaminopyrimidine nucleoside triphosphate <=> 2,5-Diamino-6-(5'-triphosphoryl-3',4'-trihydroxy-2'-oxopentyl)-amino-4-oxopyrimidine (R05048, EC 3.5.4.16). Catalysed by GTP cyclohydrolase IA: Terro_2270, Terro_2634.
4. 2,5-Diamino-6-(5'-triphosphoryl-3',4'-trihydroxy-2'-oxopentyl)-amino-4-oxopyrimidine => 7,8-Dihydroneopterin 3'-triphosphate. 7,8-Dihydroneopterin 3'-triphosphate + H2O <=> 2,5-Diamino-6-(5'-triphosphoryl-3',4'-trihydroxy-2'-oxopentyl)-amino-4-oxopyrimidine (R04639, EC 3.5.4.16). Catalysed by GTP cyclohydrolase IA: Terro_2270, Terro_2634.
5. 7,8-Dihydroneopterin 3'-triphosphate => 6-Carboxy-5,6,7,8-tetrahydropterin. 7,8-Dihydroneopterin 3'-triphosphate + H2O <=> 6-Carboxy-5,6,7,8-tetrahydropterin + Acetaldehyde + Triphosphate (R09959, EC 4.1.2.50). Catalysed by 6-pyruvoyltetrahydropterin/6-carboxytetrahydropterin synthase: Terro_0526, Terro_2271, Terro_2272, Terro_2635, Terro_2636.
6. 6-Carboxy-5,6,7,8-tetrahydropterin => 7-Carboxy-7-carbaguanine. 6-Carboxy-5,6,7,8-tetrahydropterin <=> 7-Carboxy-7-carbaguanine + Ammonia (R10002, EC 4.3.99.3). Catalysed by 7-carboxy-7-deazaguanine synthase: Terro_0527.
7. 7-Carboxy-7-carbaguanine => 7-Cyano-7-carbaguanine. 2 ATP + Ammonia + 7-Carboxy-7-carbaguanine <=> 2 AMP + 2 Diphosphate + 7-Cyano-7-carbaguanine (R09978, EC 6.3.4.20). Catalysed by 7-cyano-7-deazaguanine synthase: Terro_3961.
8. 7-Cyano-7-carbaguanine => 7-Aminomethyl-7-carbaguanine. 7-Aminomethyl-7-carbaguanine + 2 NADP+ <=> 7-Cyano-7-carbaguanine + 2 NADPH + 2 H+ (R07605, EC 1.7.1.13). Catalysed by 7-cyano-7-deazaguanine reductase: Terro_1087.

Molybdenum cofactor biosynthesis, GTP => molybdenum cofactor (module M00880, partly present):
1. GTP => (8S)-3',8-Cyclo-7,8-dihydroguanosine 5'-triphosphate. GTP + S-Adenosyl-L-methionine + Reduced acceptor <=> (8S)-3',8-Cyclo-7,8-dihydroguanosine 5'-triphosphate + 5'-Deoxyadenosine + L-Methionine + Acceptor (R09394, EC 4.1.99.22). Catalysed by GTP 3',8-cyclase: Terro_3357.
2. (8S)-3',8-Cyclo-7,8-dihydroguanosine 5'-triphosphate => Precursor Z. (8S)-3',8-Cyclo-7,8-dihydroguanosine 5'-triphosphate + H2O <=> Precursor Z + Diphosphate (R11372, EC 4.6.1.17). Catalysed by cyclic pyranopterin monophosphate synthase: Terro_0358.
3. Precursor Z => Molybdopterin. Reaction R09395. No gene is listed for this step.
4. Molybdopterin => Adenylated molybdopterin. ATP + Molybdopterin <=> Diphosphate + Adenylated molybdopterin (R09726, EC 2.7.7.75). Catalysed by molybdopterin adenylyltransferase: Terro_4070.
5. Adenylated molybdopterin => Molybdoenzyme molybdenum cofactor. Adenylated molybdopterin + Molybdate <=> Molybdoenzyme molybdenum cofactor + AMP + H2O (R09735, EC 2.10.1.1). Catalysed by molybdopterin molybdotransferase: Terro_0361.

Further reactions:
  6-(Hydroxymethyl)-7,8-dihydropterin => 6-Hydroxymethyl-7,8-dihydropterin diphosphate. ATP + 6-(Hydroxymethyl)-7,8-dihydropterin <=> AMP + 6-Hydroxymethyl-7,8-dihydropterin diphosphate (R03503, EC 2.7.6.3). Catalysed by 2-amino-4-hydroxy-6-hydroxymethyldihydropteridine diphosphokinase: Terro_0038.
  6-(Hydroxymethyl)-7,8-dihydropterin => Dihydropteroate. 6-(Hydroxymethyl)-7,8-dihydropterin + 4-Aminobenzoate <=> Dihydropteroate + H2O (R03066, EC 2.5.1.15). Catalysed by dihydropteroate synthase: Terro_0576.
  6-Hydroxymethyl-7,8-dihydropterin diphosphate => Dihydropteroate. 6-Hydroxymethyl-7,8-dihydropterin diphosphate + 4-Aminobenzoate <=> Diphosphate + Dihydropteroate (R03067, EC 2.5.1.15). Catalysed by dihydropteroate synthase: Terro_0576.
  Dihydropteroate => Dihydrofolate. ATP + Dihydropteroate + L-Glutamate <=> ADP + Orthophosphate + Dihydrofolate (R02237, EC 6.3.2.12, 6.3.2.17). Catalysed by dihydrofolate synthase / folylpolyglutamate synthase: Terro_4372.
  GTP => 2,5-Diamino-6-(5-phospho-D-ribosylamino)pyrimidin-4(3H)-one. GTP + 4 H2O <=> Formate + 2,5-Diamino-6-(5-phospho-D-ribosylamino)pyrimidin-4(3H)-one + 2 Orthophosphate (R00425, EC 3.5.4.25). Catalysed by GTP cyclohydrolase II: Terro_1511; 3,4-dihydroxy 2-butanone 4-phosphate synthase / GTP cyclohydrolase II: Terro_1955, Terro_2321.
  7,8-Dihydroneopterin 3'-triphosphate => 6-Pyruvoyltetrahydropterin. 7,8-Dihydroneopterin 3'-triphosphate <=> 6-Pyruvoyltetrahydropterin + Triphosphate (R04286, EC 4.2.3.12). Catalysed by 6-pyruvoyltetrahydropterin/6-carboxytetrahydropterin synthase: Terro_0526, Terro_2271, Terro_2272, Terro_2635, Terro_2636.
  Tetrahydrofolate <=> THF-L-glutamate. ATP + Tetrahydrofolate + L-Glutamate <=> ADP + Orthophosphate + THF-L-glutamate (R00942, EC 6.3.2.17). Catalysed by dihydrofolate synthase / folylpolyglutamate synthase: Terro_4372.
  7,8-Dihydrobiopterin => Tetrahydrobiopterin. Tetrahydrobiopterin + NADP+ <=> 7,8-Dihydrobiopterin + NADPH + H+ (R11765, EC 1.5.1.33). Catalysed by pteridine reductase: Terro_2660.
  Molybdoenzyme molybdenum cofactor => Guanylyl molybdenum cofactor. Molybdoenzyme molybdenum cofactor + GTP <=> Guanylyl molybdenum cofactor + Diphosphate (R11581, EC 2.7.7.77). Catalysed by molybdenum cofactor guanylyltransferase: Terro_2204, Terro_2568.
  Molybdoenzyme molybdenum cofactor => Cytidylyl molybdenum cofactor. Molybdoenzyme molybdenum cofactor + CTP <=> Cytidylyl molybdenum cofactor + Diphosphate (R11582, EC 2.7.7.76). Catalysed by molybdenum cofactor cytidylyltransferase: Terro_0348.
  Chorismate => 4-Amino-4-deoxychorismate. Chorismate + L-Glutamine <=> 4-Amino-4-deoxychorismate + L-Glutamate (R01716, EC 2.6.1.85). Catalysed by para-aminobenzoate synthetase component II: Terro_0235; para-aminobenzoate synthetase / 4-amino-4-deoxychorismate lyase: Terro_2437.
  4-Amino-4-deoxychorismate => 4-Aminobenzoate. 4-Amino-4-deoxychorismate <=> 4-Aminobenzoate + Pyruvate (R05553, EC 4.1.3.38). Catalysed by para-aminobenzoate synthetase / 4-amino-4-deoxychorismate lyase: Terro_2437.
  Biopterin => Tetrahydrobiopterin. Tetrahydrobiopterin + 2 NADP+ <=> Biopterin + 2 NADPH + 2 H+ (R01812, EC 1.5.1.33). Catalysed by pteridine reductase: Terro_2660.
  Biopterin => 7,8-Dihydrobiopterin. 7,8-Dihydrobiopterin + NADP+ <=> Biopterin + NADPH + H+ (R12644, EC 1.5.1.33). Catalysed by pteridine reductase: Terro_2660.
  THF-polyglutamate <=> THF-polyglutamate. ATP + THF-polyglutamate(n) + L-Glutamate <=> ADP + Orthophosphate + THF-polyglutamate(n+1) (R04241, EC 6.3.2.17). Catalysed by dihydrofolate synthase / folylpolyglutamate synthase: Terro_4372.

Modules complete in this genome:
  PreQ1 biosynthesis, GTP => 7-Aminomethyl-7-deazaguanine (M00988)
